Pyrimidine metabolism - Burkholderia pseudomallei 1710b
KEGG pathway bpm00240
Organism: Burkholderia pseudomallei 1710b (Prokaryotes > Bacteria > Betaproteobacteria > Burkholderia)
Genes are placed on KEGG's reference pathway by orthology. The organism may not use every step.
Class: Metabolism > Nucleotide metabolism

Pyrimidine deoxyribonucleotide biosynthesis, UDP => dTTP (module M00938, complete in this genome):
1. UDP => dUDP. dUDP + Thioredoxin disulfide + H2O <=> Thioredoxin + UDP (R02018, EC 1.17.4.1). Catalysed by ribonucleoside-diphosphate reductase alpha chain: nrdA (BURPS1710b_3511), nrdE (BURPS1710b_A1422), nrdA (BURPS1710b_A2032); ribonucleoside-diphosphate reductase beta chain: nrdB (BURPS1710b_3510).
2. dUDP <=> dUTP. ATP + dUDP <=> ADP + dUTP (R02331, EC 2.7.4.6). Catalysed by nucleoside-diphosphate kinase: ndk (BURPS1710b_2358).
3. dUTP => dUMP. dUTP + H2O <=> dUMP + Diphosphate (R02100, EC 3.6.1.23). Catalysed by dUTP diphosphatase: dut (BURPS1710b_1119).
4. dUMP => dTMP. dUMP + 5,10-Methylenetetrahydrofolate <=> Dihydrofolate + dTMP (R02101, EC 2.1.1.45). Catalysed by thymidylate synthase: thyA (BURPS1710b_2946), BURPS1710b_A0064.
5. dTMP => dTDP. ATP + dTMP <=> ADP + dTDP (R02094, EC 2.7.4.9). Catalysed by dTMP kinase: tmk (BURPS1710b_2443).
6. dTDP <=> dTTP. ATP + dTDP <=> ADP + dTTP (R02093, EC 2.7.4.6). Catalysed by nucleoside-diphosphate kinase: ndk.

Pyrimidine ribonucleotide biosynthesis, UMP => UDP/UTP,CDP/CTP (module M00052, complete in this genome):
1. UMP <=> UDP. ATP + UMP <=> ADP + UDP (R00158, EC 2.7.4.22). Catalysed by uridylate kinase: pyrH (BURPS1710b_2581).
2. UDP <=> UTP. ATP + UDP <=> ADP + UTP (R00156, EC 2.7.4.6). Catalysed by nucleoside-diphosphate kinase: ndk.
3. UTP => CTP. ATP + UTP + Ammonia <=> ADP + Orthophosphate + CTP (R00571, EC 6.3.4.2). Catalysed by CTP synthase: pyrG (BURPS1710b_2713). Alternatively: ATP + UTP + L-Glutamine + H2O <=> ADP + Orthophosphate + CTP + L-Glutamate (R00573, EC 6.3.4.2). Catalysed by CTP synthase: pyrG.
4. CTP <=> CDP. ATP + CDP <=> ADP + CTP (R00570, EC 2.7.4.6). Catalysed by nucleoside-diphosphate kinase: ndk.

Deoxyribonucleotide biosynthesis, ADP/GDP/CDP/UDP => dATP/dGTP/dCTP/dUTP (module M00053, complete in this genome):
1. ADP => dADP. dADP + Thioredoxin disulfide + H2O <=> Thioredoxin + ADP (R02017, EC 1.17.4.1). Catalysed by ribonucleoside-diphosphate reductase alpha chain: nrdA, nrdE; ribonucleoside-diphosphate reductase beta chain: nrdB.
2. dADP => dATP. ATP + dADP <=> ADP + dATP (R01137, EC 2.7.4.6). Catalysed by nucleoside-diphosphate kinase: ndk.
3. New starting compound: GDP => dGDP. dGDP + Thioredoxin disulfide + H2O <=> GDP + Thioredoxin (R02019, EC 1.17.4.1). Catalysed by ribonucleoside-diphosphate reductase alpha chain: nrdA, nrdE; ribonucleoside-diphosphate reductase beta chain: nrdB.
4. dGDP => dGTP. ATP + dGDP <=> ADP + dGTP (R01857, EC 2.7.4.6). Catalysed by nucleoside-diphosphate kinase: ndk.
5. New starting compound: CDP => dCDP. dCDP + Thioredoxin disulfide + H2O <=> Thioredoxin + CDP (R02024, EC 1.17.4.1). Catalysed by ribonucleoside-diphosphate reductase alpha chain: nrdA, nrdE; ribonucleoside-diphosphate reductase beta chain: nrdB.
6. dCDP <=> dCTP. ATP + dCDP <=> ADP + dCTP (R02326, EC 2.7.4.6). Catalysed by nucleoside-diphosphate kinase: ndk.
7. New starting compound: UDP => dUDP. Reaction R02018 (nrdA, nrdE, nrdB), as in step 1 of module M00938.
8. dUDP <=> dUTP. Reaction R02331 (ndk), as in step 2 of module M00938.

De novo pyrimidine biosynthesis, glutamine (+ PRPP) => UMP (module M00051, partly present):
1. L-Glutamine => Carbamoyl phosphate. 2 ATP + L-Glutamine + HCO3- + H2O <=> 2 ADP + Orthophosphate + L-Glutamate + Carbamoyl phosphate (R00575, EC 6.3.5.5). Catalysed by carbamoyl-phosphate synthase large subunit: carB (BURPS1710b_1610); carbamoyl-phosphate synthase small subunit: carA (BURPS1710b_1608).
2. Carbamoyl phosphate => N-Carbamoyl-L-aspartate. Carbamoyl phosphate + L-Aspartate <=> Orthophosphate + N-Carbamoyl-L-aspartate (R01397, EC 2.1.3.2). Catalysed by aspartate carbamoyltransferase catalytic subunit: pyrB (BURPS1710b_3167), pyrB (BURPS1710b_A0197).
3. N-Carbamoyl-L-aspartate <=> (S)-Dihydroorotate. (S)-Dihydroorotate + H2O <=> N-Carbamoyl-L-aspartate (R01993, EC 3.5.2.3). Catalysed by dihydroorotase: pyrX (BURPS1710b_3166), pyrC (BURPS1710b_3425).
4. (S)-Dihydroorotate <=> Orotate. (S)-Dihydroorotate + Quinone <=> Orotate + Hydroquinone (R01868, EC 1.3.5.2). Catalysed by dihydroorotate dehydrogenase: pyrD (BURPS1710b_1978).
5. Orotate + 5-Phospho-alpha-D-ribose 1-diphosphate <=> Orotidine 5'-phosphate. Orotidine 5'-phosphate + Diphosphate <=> Orotate + 5-Phospho-alpha-D-ribose 1-diphosphate (R01870, EC 2.4.2.10). Catalysed by orotate phosphoribosyltransferase: pyrE (BURPS1710b_0020).
6. Orotidine 5'-phosphate => UMP. Orotidine 5'-phosphate <=> UMP + CO2 (R00965, EC 4.1.1.23). Catalysed by orotidine-5'-phosphate decarboxylase: pyrF (BURPS1710b_3478).

Further reactions:
* 3-Ureidopropionate => beta-Alanine. 3-Ureidopropionate + H2O <=> beta-Alanine + CO2 + Ammonia (R00905, EC 3.5.1.6). Catalysed by beta-ureidopropionase / N-carbamoyl-L-amino-acid hydrolase: amaB-1 (BURPS1710b_1308), BURPS1710b_2180.
* (R)-3-Ureidoisobutyrate => (R)-3-Amino-2-methylpropanoate. (R)-3-Ureidoisobutyrate + H2O <=> (R)-3-Amino-2-methylpropanoate + CO2 + Ammonia (R04666, EC 3.5.1.6). Catalysed by beta-ureidopropionase / N-carbamoyl-L-amino-acid hydrolase: amaB-1, BURPS1710b_2180.
* 3-Oxopropanoate => 3-Hydroxypropanoate. 3-Hydroxypropanoate + NADP+ <=> 3-Oxopropanoate + NADPH + H+ (R09289, EC 1.1.1.-). Catalysed by 3-hydroxypropanoate dehydrogenase: BURPS1710b_A2488; 3-hydroxy acid dehydrogenase / malonic semialdehyde reductase: BURPS1710b_3251.
* Uracil => UMP. UMP + Diphosphate <=> Uracil + 5-Phospho-alpha-D-ribose 1-diphosphate (R00966, EC 2.4.2.9). Catalysed by uracil phosphoribosyltransferase: upp (BURPS1710b_1387); pyrimidine operon attenuation protein / uracil phosphoribosyltransferase: pyrR (BURPS1710b_3168).
* UMP => Uridine. UMP + H2O <=> Uridine + Orthophosphate (R00963, EC 3.1.3.5). Catalysed by 5'/3'-nucleotidase: surE (BURPS1710b_2368).
* dUMP => dUDP. ATP + dUMP <=> ADP + dUDP (R02098, EC 2.7.4.9). Catalysed by dTMP kinase: tmk.
* dUMP => Deoxyuridine. dUMP + H2O <=> Deoxyuridine + Orthophosphate (R02102, EC 3.1.3.5). Catalysed by 5'/3'-nucleotidase: surE.
* Deoxyuridine <=> Uracil. Deoxyuridine + Orthophosphate <=> Uracil + 2-Deoxy-D-ribose 1-phosphate (R02484, EC 2.4.2.4). Catalysed by thymidine phosphorylase: deoA (BURPS1710b_A1066).
* dTMP => Thymidine. dTMP + H2O <=> Thymidine + Orthophosphate (R01569, EC 3.1.3.5). Catalysed by 5'/3'-nucleotidase: surE.
* Thymidine <=> Thymine + 2-Deoxy-D-ribose 1-phosphate. Thymidine + Orthophosphate <=> Thymine + 2-Deoxy-D-ribose 1-phosphate (R01570, EC 2.4.2.4). Catalysed by thymidine phosphorylase: deoA.
* dTTP => dTMP. dTTP + H2O <=> dTMP + Diphosphate (R11323, EC 3.6.1.-). Catalysed by nucleoside triphosphate pyrophosphatase: maf (BURPS1710b_1378).
* UTP => UMP. UTP + H2O <=> UMP + Diphosphate (R00662, EC 3.6.1.-). Catalysed by nucleoside triphosphate pyrophosphatase: maf.
* UTP => dUTP. UTP + Formate <=> dUTP + CO2 + H2O (R11635, EC 1.1.98.6). Catalysed by ribonucleoside-triphosphate reductase (formate): nrdD (BURPS1710b_2809).
* CTP => CMP. CTP + H2O <=> CMP + Diphosphate (R00515, EC 3.6.1.-). Catalysed by nucleoside triphosphate pyrophosphatase: maf.
* Cytosine => Uracil. Cytosine + H2O <=> Uracil + Ammonia (R00974, EC 3.5.4.1). Catalysed by cytosine/creatinine deaminase: codA (BURPS1710b_A2335).
* CMP => Cytidine. CMP + H2O <=> Cytidine + Orthophosphate (R00511, EC 3.1.3.5). Catalysed by 5'/3'-nucleotidase: surE.
* CMP <=> CDP. ATP + CMP <=> ADP + CDP (R00512, EC 2.7.4.25). Catalysed by CMP/dCMP kinase: cmk (BURPS1710b_2995).
* dCMP => Deoxycytidine. dCMP + H2O <=> Deoxycytidine + Orthophosphate (R01664, EC 3.1.3.5). Catalysed by 5'/3'-nucleotidase: surE.
* dCMP <=> dCDP. ATP + dCMP <=> ADP + dCDP (R01665, EC 2.7.4.25). Catalysed by CMP/dCMP kinase: cmk.
* 2'-Deoxy-5-hydroxymethylcytidine-5'-diphosphate => 2'-Deoxy-5-hydroxymethylcytidine-5'-triphosphate. 2'-Deoxy-5-hydroxymethylcytidine-5'-diphosphate + ATP <=> 2'-Deoxy-5-hydroxymethylcytidine-5'-triphosphate + ADP (R00139, EC 2.7.4.6). Catalysed by nucleoside-diphosphate kinase: ndk.
* Deoxycytidine => Deoxyuridine. Deoxycytidine + H2O <=> Deoxyuridine + Ammonia (R02485, EC 3.5.4.5). Catalysed by cytidine deaminase: cdd (BURPS1710b_A1065).
* dCTP => dUTP. dCTP + H2O <=> dUTP + Ammonia (R02325, EC 3.5.4.13). Catalysed by dCTP deaminase: dcd (BURPS1710b_1215).
* Cytidine => Uridine. Cytidine + H2O <=> Uridine + Ammonia (R01878, EC 3.5.4.5). Catalysed by cytidine deaminase: cdd.
* CTP => dCTP. CTP + Formate <=> dCTP + CO2 + H2O (R11636, EC 1.1.98.6). Catalysed by ribonucleoside-triphosphate reductase (formate): nrdD.
* 5-Methylcytosine => Thymine. 5-Methylcytosine + H2O <=> Thymine + Ammonia (R01411, EC 3.5.4.1). Catalysed by cytosine/creatinine deaminase: codA.
* 2',3'-Cyclic UMP => 3'-UMP. 2',3'-Cyclic UMP + H2O <=> 3'-UMP (R03538, EC 3.1.4.16). Catalysed by 2',3'-cyclic-nucleotide 2'-phosphodiesterase / 3'-nucleotidase: cpdB (BURPS1710b_0611).
* 3'-UMP => Uridine. 3'-UMP + H2O <=> Uridine + Orthophosphate (R01877, EC 3.1.3.6). Catalysed by 2',3'-cyclic-nucleotide 2'-phosphodiesterase / 3'-nucleotidase: cpdB; 5'/3'-nucleotidase: surE.
* 2',3'-Cyclic CMP => 3'-CMP. 2',3'-Cyclic CMP + H2O <=> 3'-CMP (R03929, EC 3.1.4.16). Catalysed by 2',3'-cyclic-nucleotide 2'-phosphodiesterase / 3'-nucleotidase: cpdB.
* 3'-CMP => Cytidine. 3'-CMP + H2O <=> Cytidine + Orthophosphate (R02370, EC 3.1.3.6). Catalysed by 2',3'-cyclic-nucleotide 2'-phosphodiesterase / 3'-nucleotidase: cpdB; 5'/3'-nucleotidase: surE.

Modules complete in this genome:
* Pyrimidine ribonucleotide biosynthesis, UMP => UDP/UTP,CDP/CTP (M00052)
* Deoxyribonucleotide biosynthesis, ADP/GDP/CDP/UDP => dATP/dGTP/dCTP/dUTP (M00053)
* Pyrimidine deoxyribonucleotide biosynthesis, UDP => dTTP (M00938)
